Organism: Aegilops tauschii
Source: MapMan bin assignment (PLAZA 5.0)

Genes assigned to this bin (1):
- AET7Gv20713800

MapMan bin: Vesicle trafficking > post-Golgi trafficking > vesicle tethering > Golgin-mediated tethering > golgin (GC3/GC4)
Identifier: 22.3.4.10.5
Parent bin: Vesicle trafficking > post-Golgi trafficking > vesicle tethering > Golgin-mediated tethering
